AMP biosynthesis via salvage pathway in Anaerotruncus colihominis

Class: Purine metabolism. Proteins placed by automatic annotation (unreviewed entries).

Sub-pathway: AMP from ADP
Step 1 of 1: adenylate kinase (EC 2.7.4.3). Genes: adk (B5F11_10555, A0A174R4R3), adk (D0435_08370, A0A845QJN3)
  AMP + ATP = 2 ADP [RHEA:12973]
